Thiamine metabolism - Mesorhizobium opportunistum
KEGG pathway mop00730
Organism: Mesorhizobium opportunistum (Prokaryotes > Bacteria > Alphaproteobacteria > Mesorhizobium)
The steps and any description are KEGG's general ones. This genome's genes are matched to them by orthology.
Class: Metabolism > Metabolism of cofactors and vitamins

Reactions
4-Amino-5-hydroxymethyl-2-methylpyrimidine diphosphate + 2-(2-Carboxy-4-methylthiazol-5-yl)ethyl phosphate => Thiamin monophosphate. 4-Amino-5-hydroxymethyl-2-methylpyrimidine diphosphate + 2-(2-Carboxy-4-methylthiazol-5-yl)ethyl phosphate <=> Thiamin monophosphate + Diphosphate + CO2 (R10712, EC 2.5.1.3). Catalysed by thiamine-phosphate pyrophosphorylase: Mesop_1303.
Thiamine => Thiamin diphosphate. ATP + Thiamine <=> AMP + Thiamin diphosphate (R00619, EC 2.7.6.2). Catalysed by thiamine pyrophosphokinase: Mesop_1338.
4-Amino-5-hydroxymethyl-2-methylpyrimidine diphosphate + 4-Methyl-5-(2-phosphooxyethyl)thiazole => Thiamin monophosphate. 4-Amino-5-hydroxymethyl-2-methylpyrimidine diphosphate + 4-Methyl-5-(2-phosphooxyethyl)thiazole <=> Diphosphate + Thiamin monophosphate (R03223, EC 2.5.1.3). Catalysed by thiamine-phosphate pyrophosphorylase: Mesop_1303.
Thiamin diphosphate => Thiamin triphosphate. Thiamin diphosphate + ADP <=> Thiamin triphosphate + AMP (R11319, EC 2.7.4.3). Catalysed by adenylate kinase: Mesop_4600.
N-Formyl-4-amino-5-aminomethyl-2-methylpyrimidine => 4-Amino-5-aminomethyl-2-methylpyrimidine. N-Formyl-4-amino-5-aminomethyl-2-methylpyrimidine + H2O <=> 4-Amino-5-aminomethyl-2-methylpyrimidine + Formate (R11313, EC 3.5.1.-). Catalysed by formylaminopyrimidine deformylase: Mesop_2519.
D-Glyceraldehyde 3-phosphate + Pyruvate => 1-Deoxy-D-xylulose 5-phosphate. Pyruvate + D-Glyceraldehyde 3-phosphate <=> 1-Deoxy-D-xylulose 5-phosphate + CO2 (R05636, EC 2.2.1.7). Catalysed by 1-deoxy-D-xylulose-5-phosphate synthase: Mesop_5623.
[Enzyme]-cysteine + L-Cysteine => [Enzyme]-S-sulfanylcysteine. [Enzyme]-cysteine + L-Cysteine <=> [Enzyme]-S-sulfanylcysteine + L-Alanine (R07460, EC 2.8.1.7). Catalysed by cysteine desulfurase: Mesop_4834, Mesop_6407.
